MapMan bin: Cytoskeleton organisation > microfilament network > actin polymerisation > SCAR/WAVE ARP2/3-activating complex > component BRK1
Species: Petunia axillaris
Database: MapMan bin assignment (PLAZA 5.0)
Identifier: 20.2.2.2.3
Parent bin: Cytoskeleton organisation > microfilament network > actin polymerisation > SCAR/WAVE ARP2/3-activating complex

Genes assigned to this bin (1):
- Peaxi162Scf00118g00061
